mfap2
Organism: Danio rerio

Receptors in cell-cell communication lists:
1. notch1b: listed by ConnectomeDB2025; inferred from the human pair; PMID 16492672